L-kynurenine degradation in Nyctereutes procyonoides

Class: Amino-acid degradation. Proteins placed by automatic annotation (unreviewed entries).

Sub-pathway: L-alanine and anthranilate from L-kynurenine
Step 1 of 1: kynureninase (EC 3.7.1.3). Genes: KYNU (NYPRO_LOCUS12185, A0A811YPB8)
  3-hydroxy-L-kynurenine + H2O = 3-hydroxyanthranilate + L-alanine + H(+) [RHEA:25143]
  L-kynurenine + H2O = anthranilate + L-alanine + H(+) [RHEA:16813]

Sub-pathway: kynurenate from L-kynurenine
Step 1 of 2: kynurenine--oxoglutarate transaminase (EC 2.6.1.7); cysteine-S-conjugate beta-lyase (EC 4.4.1.13); kynurenine--glyoxylate transaminase (EC 2.6.1.63). Genes: NYPRO_LOCUS15905 (A0A811YZD2)
  L-kynurenine + 2-oxoglutarate = kynurenate + L-glutamate + H2O [RHEA:65560]
  an S-substituted L-cysteine + H2O = a thiol + pyruvate + NH4(+) [RHEA:18121]
  L-kynurenine + glyoxylate = kynurenate + glycine + H2O [RHEA:65896]
  3-hydroxy-L-kynurenine + glyoxylate = xanthurenate + glycine + H2O [RHEA:65900]
